MapMan bin: Cell cycle organisation > mitosis and meiosis > sister chromatid separation > cohesin regulator complex > meiotic-specific Kleisin-type component SYN1
Species: Aquilegia oxysepala
Database: MapMan bin assignment (PLAZA 5.0)
Identifier: 13.3.4.1.4
Parent bin: Cell cycle organisation > mitosis and meiosis > sister chromatid separation > cohesin regulator complex

Genes assigned to this bin (2):
- Aqoxy5G04144
- Aqoxy1G01634
